Araha.6310s0001 targets
Arabidopsis halleri, PlantRegMap

Method: promoter scan with the factor's binding motif, no further support

Genes with the motif in their promoter (516):
Araha.6174s0031, Araha.16057s0002, Araha.11261s0001, Araha.23115s0001, Araha.23511s0001, Araha.3034s0013, Araha.11782s0005, Araha.3499s0003, Araha.19195s0003, Araha.4820s0004, Araha.12420s0006, Araha.2214s0005, Araha.3398s0004, Araha.2211s0003, Araha.10294s0018, Araha.11404s0001, Araha.22753s0002, Araha.27186s0004, Araha.9157s0002, Araha.16829s0005, Araha.14723s0003, Araha.2867s0002, Araha.7829s0001, Araha.12817s0007, Araha.4092s0021,
Araha.26377s0001, Araha.12798s0007, Araha.32683s0002, Araha.4882s0001, Araha.8400s0005, Araha.2471s0014, Araha.3539s0010, Araha.8200s0004, Araha.13949s0006, Araha.18075s0006, Araha.9617s0010, Araha.59880s0001, Araha.3365s0017, Araha.1062s0009, Araha.12648s0001, Araha.18948s0005, Araha.21010s0004, Araha.4536s0006, Araha.0656s0017, Araha.9197s0001, Araha.18696s0001, Araha.3974s0024, Araha.0425s0016, Araha.3111s0001, Araha.10428s0001,
Araha.5259s0006, Araha.1412s0011, Araha.20298s0001, Araha.5365s0007, Araha.0765s0007, Araha.15123s0001, Araha.2722s0010, Araha.4744s0008, Araha.8175s0008, Araha.3209s0001, Araha.44238s0003, Araha.32546s0006, Araha.13659s0001, Araha.4092s0018, Araha.4425s0016, Araha.5597s0010, Araha.19845s0016, Araha.24158s0008, Araha.52913s0001, Araha.37462s0001, Araha.56555s0001, Araha.11539s0002, Araha.47494s0004, Araha.0738s0001, Araha.3437s0002,
Araha.2699s0012, Araha.19815s0001, Araha.18948s0006, Araha.5540s0010, Araha.28327s0002, Araha.33222s0004, Araha.10539s0003, Araha.35569s0001, Araha.6840s0007, Araha.4538s0014, Araha.12744s0001, Araha.36709s0003, Araha.45099s0001, Araha.3199s0022, Araha.3398s0003, Araha.10230s0012, Araha.14319s0006, Araha.2210s0003, Araha.4425s0013, Araha.26638s0004, Araha.44283s0001, Araha.6174s0010, Araha.9140s0004, Araha.42469s0001, Araha.57496s0003,
Araha.7381s0007, Araha.13696s0009, Araha.3365s0001, Araha.27196s0002, Araha.34090s0001, Araha.4429s0001, Araha.15805s0009, Araha.46505s0001, Araha.0550s0015, Araha.7305s0003, Araha.13924s0013, Araha.13044s0001, Araha.5856s0011, Araha.19845s0017, Araha.55613s0001, Araha.13311s0003, Araha.9570s0013, Araha.26860s0002, Araha.24076s0001, Araha.0661s0012, Araha.12824s0006, Araha.2901s0007, Araha.20058s0003, Araha.22300s0002, Araha.18909s0002,
Araha.28706s0002, Araha.13672s0010, Araha.4197s0022, Araha.24710s0005, Araha.63600s0001, Araha.9694s0001, Araha.3390s0002, Araha.6793s0003, Araha.56292s0001, Araha.0358s0002, Araha.3425s0001, Araha.7955s0013, Araha.15883s0001, Araha.4433s0012, Araha.7189s0004, Araha.24282s0001, Araha.3696s0019, Araha.9459s0001, Araha.5092s0007, Araha.37876s0002, Araha.18863s0006, Araha.28654s0001, Araha.35673s0004, Araha.11201s0004, Araha.12732s0006,
Araha.37947s0004, Araha.30709s0002, Araha.24446s0002, Araha.65210s0001, Araha.0464s0002, Araha.5366s0014, Araha.27966s0002, Araha.13672s0009, Araha.42864s0002, Araha.1141s0001, Araha.4280s0013, Araha.3072s0002, Araha.15021s0003, Araha.28134s0003, Araha.0303s0007, Araha.5928s0001, Araha.11756s0439, Araha.6655s0001, Araha.3199s0031, Araha.1219s0001, Araha.4102s0001, Araha.21615s0004, Araha.15521s0013, Araha.2301s0001, Araha.4704s0002,
Araha.26713s0002, Araha.1819s0002, Araha.23208s0011, Araha.6396s0005, Araha.0367s0003, Araha.8074s0002, Araha.8056s0003, Araha.10953s0004, Araha.18973s0001, Araha.21615s0003, Araha.3206s0003, Araha.7015s0003, Araha.1612s0006, Araha.2214s0021, Araha.13659s0003, Araha.6292s0005, Araha.32473s0004, Araha.53528s0001, Araha.47494s0003, Araha.29289s0004, Araha.42323s0001, Araha.18479s0008, Araha.24337s0005, Araha.6240s0001, Araha.6841s0004,
Araha.13512s0002, Araha.14182s0005, Araha.4660s0003, Araha.27014s0003, Araha.26713s0001, Araha.18829s0001, Araha.13945s0001, Araha.18890s0007, Araha.19188s0004, Araha.1932s0002, Araha.12776s0005, Araha.14227s0006, Araha.7188s0009, Araha.5006s0007, Araha.42099s0001, Araha.56193s0001, Araha.3147s0002, Araha.9140s0003, Araha.11756s0183, Araha.11126s0014, Araha.9617s0009, Araha.4429s0005, Araha.49072s0001, Araha.9941s0001, Araha.4921s0003,
Araha.29546s0005, Araha.19218s0002, Araha.27014s0002, Araha.1164s0003, Araha.9776s0004, Araha.3916s0007, Araha.5953s0004, Araha.10239s0001, Araha.21176s0002, Araha.4056s0023, Araha.54902s0001, Araha.38479s0007, Araha.65638s0001, Araha.26185s0001, Araha.6467s0017, Araha.37240s0001, Araha.13178s0007, Araha.5144s0008, Araha.18948s0003, Araha.3974s0023, Araha.35607s0007, Araha.31151s0002, Araha.10219s0010, Araha.13525s0014, Araha.5597s0005,
Araha.10772s0009, Araha.5635s0003, Araha.14813s0016, Araha.9823s0001, Araha.14366s0004, Araha.2773s0023, Araha.51484s0002, Araha.1975s0002, Araha.6616s0006, Araha.19997s0004, Araha.4449s0002, Araha.28810s0002, Araha.6790s0007, Araha.52381s0001, Araha.10789s0013, Araha.0443s0007, Araha.1614s0002, Araha.22420s0001, Araha.21704s0001, Araha.5903s0004, Araha.0881s0017, Araha.1975s0009, Araha.9992s0006, Araha.11116s0003, Araha.19845s0010,
Araha.7365s0003, Araha.4747s0017, Araha.25978s0004, Araha.20405s0004, Araha.22349s0005, Araha.6793s0002, Araha.32701s0003, Araha.0097s0005, Araha.6310s0010, Araha.14605s0001, Araha.24636s0001, Araha.29475s0005, Araha.10572s0007, Araha.4538s0003, Araha.1153s0007, Araha.36547s0001, Araha.32656s0001, Araha.4881s0003, Araha.17825s0003, Araha.16250s0001, Araha.2210s0004, Araha.0740s0005, Araha.35963s0001, Araha.9364s0001, Araha.4229s0014,
Araha.31350s0003, Araha.10139s0013, Araha.7802s0002, Araha.5052s0001, Araha.8466s0001, Araha.60507s0005, Araha.34958s0001, Araha.4092s0007, Araha.34277s0001, Araha.14645s0001, Araha.35000s0002, Araha.24867s0003, Araha.68811s0001, Araha.27335s0001, Araha.19845s0008, Araha.57301s0001, Araha.1435s0013, Araha.10763s0003, Araha.35606s0001, Araha.30133s0003, Araha.40216s0002, Araha.60507s0004, Araha.5499s0001, Araha.34053s0001, Araha.4860s0018,
Araha.4425s0006, Araha.7528s0002, Araha.0238s0003, Araha.8967s0006, Araha.29531s0010, Araha.1554s0001, Araha.14782s0003, Araha.13696s0010, Araha.8789s0003, Araha.1071s0004, Araha.2389s0023, Araha.4260s0005, Araha.35721s0002, Araha.13527s0001, Araha.17172s0005, Araha.3105s0046, Araha.59708s0001, Araha.6052s0002, Araha.3365s0002, Araha.9431s0001, Araha.12732s0002, Araha.27173s0006, Araha.48848s0001, Araha.47651s0003, Araha.8678s0006,
Araha.17962s0008, Araha.26860s0005, Araha.14034s0008, Araha.18319s0012, Araha.3495s0019, Araha.1304s0011, Araha.61611s0001, Araha.3403s0003, Araha.43843s0003, Araha.6022s0021, Araha.8056s0002, Araha.29195s0001, Araha.12605s0010, Araha.20369s0002, Araha.19031s0001, Araha.26329s0002, Araha.2637s0013, Araha.11664s0007, Araha.1853s0010, Araha.45389s0002, Araha.36116s0001, Araha.18825s0002, Araha.4185s0003, Araha.2310s0020, Araha.3152s0008,
Araha.18038s0001, Araha.15529s0001, Araha.9474s0004, Araha.28327s0003, Araha.7395s0005, Araha.33603s0001, Araha.3396s0003, Araha.5421s0010, Araha.0661s0002, Araha.0018s0026, Araha.4729s0006, Araha.2561s0013, Araha.43567s0002, Araha.25827s0003, Araha.19287s0004, Araha.8902s0003, Araha.12798s0001, Araha.2057s0001, Araha.15831s0002, Araha.4229s0015, Araha.7539s0001, Araha.1138s0006, Araha.3975s0001, Araha.29107s0001, Araha.19926s0004,
Araha.18696s0002, Araha.54754s0003, Araha.17434s0001, Araha.26664s0004, Araha.10683s0002, Araha.3093s0020, Araha.27115s0001, Araha.2474s0008, Araha.67809s0002, Araha.52017s0004, Araha.9027s0001, Araha.33118s0001, Araha.20322s0001, Araha.3233s0002, Araha.67621s0002, Araha.27966s0001, Araha.4168s0011, Araha.15034s0001, Araha.41179s0003, Araha.45365s0001, Araha.34184s0001, Araha.15345s0002, Araha.5843s0005, Araha.18937s0002, Araha.29268s0001,
Araha.4860s0019, Araha.3931s0005, Araha.21360s0002, Araha.5498s0013, Araha.9672s0004, Araha.11615s0003, Araha.10709s0003, Araha.20236s0003, Araha.4538s0018, Araha.15805s0008, Araha.6517s0001, Araha.3134s0007, Araha.3916s0006, Araha.54322s0002, Araha.18456s0003, Araha.14546s0001, Araha.30488s0002, Araha.4429s0004, Araha.35435s0001, Araha.21192s0006, Araha.9216s0003, Araha.0074s0004, Araha.0391s0001, Araha.15942s0001, Araha.56126s0001,
Araha.11377s0002, Araha.17647s0002, Araha.14319s0005, Araha.26225s0001, Araha.15942s0004, Araha.72823s0001, Araha.5854s0009, Araha.4185s0002, Araha.14084s0002, Araha.2152s0019, Araha.16874s0003, Araha.18948s0002, Araha.24650s0006, Araha.29475s0004, Araha.25074s0003, Araha.9157s0001, Araha.24076s0003, Araha.7500s0001, Araha.6467s0010, Araha.45976s0002, Araha.3093s0019, Araha.4425s0007, Araha.3034s0028, Araha.19538s0001, Araha.20765s0006,
Araha.38479s0002, Araha.0299s0002, Araha.22350s0003, Araha.1932s0001, Araha.11615s0004, Araha.30680s0008, Araha.54570s0001, Araha.63487s0002, Araha.16619s0002, Araha.30488s0001, Araha.32575s0003, Araha.7846s0006, Araha.37983s0002, Araha.22650s0008, Araha.0303s0011, Araha.7513s0007, Araha.10736s0005, Araha.5857s0002, Araha.25485s0011, Araha.9616s0001, Araha.60175s0001, Araha.15729s0001, Araha.12215s0002, Araha.2232s0006, Araha.0525s0001,
Araha.11325s0007, Araha.1865s0008, Araha.35673s0003, Araha.50239s0001, Araha.13048s0006, Araha.5006s0008, Araha.25676s0010, Araha.14819s0003, Araha.8678s0005, Araha.1610s0016, Araha.5344s0001, Araha.17306s0004, Araha.9507s0002, Araha.6334s0005, Araha.7834s0016, Araha.17342s0001
